Glycolysis / Gluconeogenesis in Mucilaginibacter polytrichastri RG4 7
Subsystem of EMBL GEMs Mucilaginibacter polytrichastri RG4 7, a genome-scale metabolic model of Mucilaginibacter polytrichastri RG4 7. It holds 20 reactions and 30 genes.
The model file names no subsystems; reactions are grouped by the subsystem or pathway that their identifiers have in BiGG, VMH, KEGG or MetaCyc, so a group may be only a fragment of its pathway.

1. Alcohol dehydrogenase (ethanol, NADP) (ALCD2y), EC 1.1.1.1, 1.1.1.184, 1.1.1.2
   Ethanol + Nicotinamide adenine dinucleotide phosphate <=> Acetaldehyde + H+ + Nicotinamide adenine dinucleotide phosphate - reduced  (cytosol)
   Genes: WP_074488730.1 or WP_074489179.1

2. Enolase (ENO), EC 4.2.1.11
   D-Glycerate 2-phosphate <=> H2O + Phosphoenolpyruvate  (cytosol)
   Genes: WP_074487455.1

3. Pyruvate kinase (PYK), EC 2.7.1.40
   ADP + H+ + Phosphoenolpyruvate => ATP + Pyruvate  (cytosol)
   Genes: WP_074492185.1 or WP_074492189.1

4. Glucose-1-phosphatase (G1PPpp), EC 3.1.3.10
   D-Glucose 1-phosphate + H2O => D-Glucose + Phosphate  (periplasm)
   Genes: WP_074491804.1

5. Glycine-cleavage complex (GCCc), EC 1.8.1.4
   Nicotinamide adenine dinucleotide + Dihydrolipolprotein => H+ + Nicotinamide adenine dinucleotide - reduced + Lipoylprotein  (cytosol)
   Genes: WP_074491127.1

6. Phosphoglycerate mutase (PGM), EC 5.4.2.12
   D-Glycerate 2-phosphate <=> 3-Phospho-D-glycerate  (cytosol)
   Genes: WP_074488146.1 or WP_074488950.1 or WP_074489286.1 or WP_074490653.1

7. Phosphoglycerate kinase (PGK), EC 2.7.2.3
   3-Phospho-D-glycerate + ATP <=> 3-Phospho-D-glyceroyl phosphate + ADP  (cytosol)
   Genes: WP_074490352.1

8. Glyceraldehyde-3-phosphate dehydrogenase (GAPD), EC 1.2.1.59
   Glyceraldehyde 3-phosphate + Nicotinamide adenine dinucleotide + Phosphate <=> 3-Phospho-D-glyceroyl phosphate + H+ + Nicotinamide adenine dinucleotide - reduced  (cytosol)
   Genes: WP_074490231.1 or WP_074490354.1 or WP_074490595.1

9. Glyceraldehyde-3-phosphate dehydrogenase (NAD(P)+) (phosphorylating) (GAPDi_nadp), EC 1.2.1.59
   3-Phospho-D-glyceroyl phosphate + H+ + Nicotinamide adenine dinucleotide phosphate - reduced => Glyceraldehyde 3-phosphate + Nicotinamide adenine dinucleotide phosphate + Phosphate  (cytosol)
   Genes: WP_074490595.1

10. Fructose-bisphosphate aldolase (FBA), EC 4.1.2.13
   D-Fructose 1,6-bisphosphate <=> Dihydroxyacetone phosphate + Glyceraldehyde 3-phosphate  (cytosol)
   Genes: WP_074488294.1 or WP_074490309.1

11. Triose-phosphate isomerase (TPI), EC 5.3.1.1
   Dihydroxyacetone phosphate <=> Glyceraldehyde 3-phosphate  (cytosol)
   Genes: WP_074489854.1 or WP_074490352.1

12. Glucose-6-phosphate phosphatase (G6PP), EC 3.1.3.9
   D-Glucose 6-phosphate + H2O => D-Glucose + Phosphate  (cytosol)
   Genes: WP_074492937.1

13. Hexokinase (D-glucose:ATP) (HEX1), EC 2.7.1.2
   ATP + D-Glucose => ADP + D-Glucose 6-phosphate + H+  (cytosol)
   Genes: WP_074491155.1 or WP_074493683.1

14. Glucose-6-phosphate isomerase (PGI), EC 5.3.1.9
   D-Glucose 6-phosphate <=> D-Fructose 6-phosphate  (cytosol)
   Genes: WP_074492728.1

15. Phosphofructokinase (PFK), EC 2.7.1.11
   ATP + D-Fructose 6-phosphate => ADP + D-Fructose 1,6-bisphosphate + H+  (cytosol)
   Genes: WP_074490229.1 or WP_074491624.1

16. 1,4-alpha-glucan branching enzyme (glycogen -> bglycogen) (GLBRAN2), EC 2.4.1.18
   Glycogen => Branching glycogen  (cytosol)
   Genes: WP_074490242.1

17. Glycogen debranching enzyme (bglycogen -> glycogen) (GLDBRAN2), EC 2.4.1.18
   Branching glycogen => Glycogen  (cytosol)
   Genes: WP_074488376.1

18. Glycogen phosphorylase (GLCP)
   Glycogen + Phosphate => D-Glucose 1-phosphate  (cytosol)
   Genes: WP_074490242.1 or WP_074492059.1

19. Glucose-1-phosphate adenylyltransferase (GLGC), EC 2.7.7.27
   ATP + D-Glucose 1-phosphate + H+ => ADPglucose + Diphosphate  (cytosol)
   Genes: WP_074491804.1

20. Glycogen synthase (ADPGlc) (GLCS1), EC 2.4.1.21
   ADPglucose => ADP + Glycogen + H+  (cytosol)
   Genes: WP_074490993.1 or WP_074491802.1 or WP_074492407.1